Molybdopterin biosynthesis in Rhodoferax ferrireducens T118 DSM 15236

Genome GCF_000013605.1 (Betaproteobacteria); 12 of 12 orthologous groups present.

- ModA, ABC-type molybdate transport system, periplasmic component (COG0725): RFER_RS01695 (WP_011462667.1, 236 aa), RFER_RS14460 (WP_011465135.1, 251 aa)
- ModB, ABC-type molybdate transport system, permease component (COG4149): RFER_RS14465 (WP_041790791.1, 229 aa)
- ModC, ABC-type molybdate transport system, ATPase component (COG4148): RFER_RS14470 (WP_011465137.1, 369 aa)
- MoaA, GTP 3',8-cyclase MoaA (COG2896; EC 4.1.99.22): RFER_RS07385 (WP_011463769.1, 388 aa)
- MoaC, Molybdenum cofactor biosynthesis enzyme MoaC (COG0315; EC 4.6.1.17): RFER_RS20475 (WP_011466300.1, 163 aa)
- MoaE, Molybdopterin synthase catalytic subunit MoaE (COG0314; EC 2.8.1.12): RFER_RS09690 (WP_011464211.1, 163 aa)
- MoaD, Molybdopterin synthase sulfur carrier subunit MoaD (COG1977; EC 2.8.1.12): RFER_RS09685 (WP_011464210.1, 83 aa), RFER_RS14410 (WP_011465125.1, 84 aa)
- MobA, Molybdopterin-guanine dinucleotide biosynthesis protein A (COG0746; EC 2.7.7.77): RFER_RS07380 (WP_011463768.1, 211 aa)
- MobB, Molybdopterin-guanine dinucleotide biosynthesis adapter protein (COG1763): RFER_RS09675 (WP_011464208.1, 177 aa), RFER_RS15650 (WP_011465362.1, 169 aa)
- ThiF, Molybdopterin biosynthesis adenylyltransferase (COG0476; EC 2.7.7.80): RFER_RS06560 (WP_011463609.1, 250 aa), RFER_RS16290 (WP_011465490.1, 281 aa), RFER_RS22345 (WP_011458648.1, 265 aa)
- MoeA, Molybdopterin Mo-transferase (COG0303; EC 2.10.1.1): RFER_RS07375 (WP_011463767.1, 453 aa), RFER_RS09680 (WP_011464209.1, 428 aa)
- MoaB, Molybdopterin adenylyltransferase MoaB/MogA (COG0521; EC 2.7.7.75): RFER_RS14615 (WP_011465166.1, 201 aa)
